Pathway: Arginine and proline metabolism - Cupriavidus taiwanensis
KEGG pathway cti00330
Organism: Cupriavidus taiwanensis (Prokaryotes > Bacteria > Betaproteobacteria > Cupriavidus)
Derived from the reference map by orthology, which does not show that the pathway is active here.
Class: Metabolism > Amino acid metabolism

Proline biosynthesis, glutamate => proline (module M00015, complete in this genome)
Step 1: L-Glutamate => L-Glutamyl 5-phosphate. ATP + L-Glutamate <=> ADP + L-Glutamyl 5-phosphate (R00239, EC 2.7.2.11). Catalysed by glutamate 5-kinase: proB (RALTA_A2702).
Step 2: L-Glutamyl 5-phosphate => L-Glutamate 5-semialdehyde. L-Glutamate 5-semialdehyde + Orthophosphate + NADP+ <=> L-Glutamyl 5-phosphate + NADPH + H+ (R03313, EC 1.2.1.41). Catalysed by glutamate-5-semialdehyde dehydrogenase: proA (RALTA_A2612).
Step 3: L-Glutamate 5-semialdehyde <=> (S)-1-Pyrroline-5-carboxylate. L-Glutamate 5-semialdehyde <=> (S)-1-Pyrroline-5-carboxylate + H2O (R03314). Non-enzymatic.
Step 4: (S)-1-Pyrroline-5-carboxylate <=> L-Proline. L-Proline + NADP+ <=> (S)-1-Pyrroline-5-carboxylate + NADPH + H+ (R01251, EC 1.5.1.2). Catalysed by pyrroline-5-carboxylate reductase: proC (RALTA_A2581).

Proline degradation, proline => glutamate (module M00970, complete in this genome)
Step 1: L-Proline => (S)-1-Pyrroline-5-carboxylate. L-Proline + Quinone <=> (S)-1-Pyrroline-5-carboxylate + Hydroquinone (R01253, EC 1.5.5.2). Catalysed by RHH-type transcriptional regulator, proline utilization regulon repressor / proline dehydrogenase / delta 1-pyrroline-5-carboxylate dehydrogenase: putA (RALTA_A3086).
Step 2: (S)-1-Pyrroline-5-carboxylate <=> L-Glutamate 5-semialdehyde. L-Glutamate 5-semialdehyde <=> (S)-1-Pyrroline-5-carboxylate + H2O (R03314). Non-enzymatic.
Step 3: L-Glutamate 5-semialdehyde => L-Glutamate. L-Glutamate 5-semialdehyde + NADP+ + H2O <=> L-Glutamate + NADPH + H+ (R13148, EC 1.2.1.88). Catalysed by RHH-type transcriptional regulator, proline utilization regulon repressor / proline dehydrogenase / delta 1-pyrroline-5-carboxylate dehydrogenase: putA.

GABA biosynthesis, prokaryotes, putrescine => GABA (module M00136, partly present)
Step 1: Putrescine => gamma-L-Glutamylputrescine. Reaction R07414. No gene is listed for this step.
Step 2: gamma-L-Glutamylputrescine => gamma-Glutamyl-gamma-aminobutyraldehyde. gamma-L-Glutamylputrescine + H2O + Oxygen <=> gamma-Glutamyl-gamma-aminobutyraldehyde + Ammonia + Hydrogen peroxide (R07415, EC 1.4.3.-). Catalysed by gamma-glutamylputrescine oxidase: puuB (RALTA_A1621).
Step 3: gamma-Glutamyl-gamma-aminobutyraldehyde => 4-(L-gamma-Glutamylamino)butanoate. gamma-Glutamyl-gamma-aminobutyraldehyde + NAD+ + H2O <=> 4-(L-gamma-Glutamylamino)butanoate + NADH + H+ (R07417, EC 1.2.1.99). Catalysed by 4-(gamma-glutamylamino)butanal dehydrogenase: puuC (RALTA_A1429). Alternatively: gamma-Glutamyl-gamma-aminobutyraldehyde + NADP+ + H2O <=> 4-(L-gamma-Glutamylamino)butanoate + NADPH + H+ (R07418, EC 1.2.1.99). Catalysed by 4-(gamma-glutamylamino)butanal dehydrogenase: puuC.
Step 4: 4-(L-gamma-Glutamylamino)butanoate => 4-Aminobutanoate. Reaction R07419. No gene is listed for this step.

Polyamine biosynthesis, arginine => agmatine => putrescine => spermidine (module M00133, partly present)
Step 1: L-Arginine => Agmatine. L-Arginine <=> Agmatine + CO2 (R00566, EC 4.1.1.19). Catalysed by arginine decarboxylase: adi (RALTA_A2412).
Step 2: Agmatine => Putrescine. Reaction R01157. No gene is listed for this step.
Step 3: New starting compound: S-Adenosyl-L-methionine => S-Adenosylmethioninamine. Reaction R00178. No gene is listed for this step.
Step 4: S-Adenosylmethioninamine + Putrescine => Spermidine. S-Adenosylmethioninamine + Putrescine <=> 5'-Methylthioadenosine + Spermidine (R01920, EC 2.5.1.16). Catalysed by spermidine synthase: RALTA_A1527, RALTA_A2142.

Further reactions
- N4-Acetylaminobutanal => 4-Acetamidobutanoate. N4-Acetylaminobutanal + NAD+ + H2O <=> 4-Acetamidobutanoate + NADH + H+ (R05050, EC 1.2.1.3). Catalysed by aldehyde dehydrogenase (NAD+): aldH (RALTA_A0731), RALTA_A1609, RALTA_B1334.
- (S)-1-Pyrroline-5-carboxylate <=> L-Proline. L-Proline + NAD+ <=> (S)-1-Pyrroline-5-carboxylate + NADH + H+ (R01248, EC 1.5.1.2). Catalysed by pyrroline-5-carboxylate reductase: proC.
- L-Arginine => L-Ornithine. L-Arginine + 2 H2O <=> L-Ornithine + CO2 + 2 Ammonia (R13308, EC 3.5.3.27). Catalysed by arginine dihydrolase: RALTA_A0645.
- 4-Guanidinobutanamide => 4-Guanidinobutanoate. 4-Guanidinobutanamide + H2O <=> 4-Guanidinobutanoate + Ammonia (R03180, EC 3.5.1.4). Catalysed by amidase: RALTA_B1075, RALTA_B1573, RALTA_B2079.
- Octopine => L-Arginine. Octopine + H2O + Acceptor <=> L-Arginine + Pyruvate + Reduced acceptor (R12707). Catalysed by octopine oxidase subunit A: ooxA (RALTA_B1296); octopine oxidase subunit B: ooxB (RALTA_B1294).
- 4-Aminobutyraldehyde => 4-Aminobutanoate. 4-Aminobutyraldehyde + NADP+ + H2O <=> 4-Aminobutanoate + NADPH + H+ (R01986, EC 1.2.1.3). Catalysed by aldehyde dehydrogenase (NAD+): aldH, RALTA_A1609, RALTA_B1334.
- 4-Aminobutyraldehyde => 4-Aminobutanoate. 4-Aminobutyraldehyde + NAD+ + H2O <=> 4-Aminobutanoate + NADH + H+ (R02549, EC 1.2.1.3). Catalysed by aldehyde dehydrogenase (NAD+): aldH, RALTA_A1609, RALTA_B1334.
- Spermidine => 4-Aminobutyraldehyde. Spermidine + Oxygen + H2O <=> 1,3-Diaminopropane + 4-Aminobutyraldehyde + Hydrogen peroxide (R01914, EC 1.5.99.6). Catalysed by spermidine dehydrogenase: RALTA_A1519.
- Spermidine => 4-Aminobutyraldehyde. Spermidine + Acceptor + H2O <=> 1,3-Diaminopropane + 4-Aminobutyraldehyde + Reduced acceptor (R01915, EC 1.5.99.6). Catalysed by spermidine dehydrogenase: RALTA_A1519.
- Creatinine => N-Methylhydantoin. Creatinine + H2O <=> N-Methylhydantoin + Ammonia (R02922, EC 3.5.4.21). Catalysed by cytosine/creatinine deaminase: codA (RALTA_B1430).
- L-Glutamate 5-semialdehyde => L-Glutamate. L-Glutamate 5-semialdehyde + NAD+ + H2O <=> L-Glutamate + NADH + H+ (R00245, EC 1.2.1.88). Catalysed by RHH-type transcriptional regulator, proline utilization regulon repressor / proline dehydrogenase / delta 1-pyrroline-5-carboxylate dehydrogenase: putA.
- (S)-1-Pyrroline-5-carboxylate => L-Glutamate. (S)-1-Pyrroline-5-carboxylate + NAD+ + 2 H2O <=> L-Glutamate + NADH + H+ (R00707, EC 1.2.1.88). Catalysed by RHH-type transcriptional regulator, proline utilization regulon repressor / proline dehydrogenase / delta 1-pyrroline-5-carboxylate dehydrogenase: putA.
- L-Proline => Hydroxyproline. L-Proline + 2-Oxoglutarate + Oxygen <=> Hydroxyproline + Succinate + CO2 (R01252, EC 1.14.11.2). Catalysed by prolyl 4-hydroxylase: RALTA_A2697.
- L-1-Pyrroline-3-hydroxy-5-carboxylate => Hydroxyproline. Hydroxyproline + NAD+ <=> L-1-Pyrroline-3-hydroxy-5-carboxylate + NADH + H+ (R03291, EC 1.5.1.2). Catalysed by pyrroline-5-carboxylate reductase: proC.
- L-1-Pyrroline-3-hydroxy-5-carboxylate => Hydroxyproline. Hydroxyproline + NADP+ <=> L-1-Pyrroline-3-hydroxy-5-carboxylate + NADPH + H+ (R03293, EC 1.5.1.2). Catalysed by pyrroline-5-carboxylate reductase: proC.
- L-4-Hydroxyglutamate semialdehyde => L-erythro-4-Hydroxyglutamate. L-erythro-4-Hydroxyglutamate + NADH + H+ <=> L-4-Hydroxyglutamate semialdehyde + NAD+ + H2O (R05051, EC 1.2.1.88). Catalysed by RHH-type transcriptional regulator, proline utilization regulon repressor / proline dehydrogenase / delta 1-pyrroline-5-carboxylate dehydrogenase: putA.
- L-erythro-4-Hydroxyglutamate => (4R)-4-Hydroxy-2-oxoglutarate. D-Aspartate + (4R)-4-Hydroxy-2-oxoglutarate <=> Oxaloacetate + L-erythro-4-Hydroxyglutamate (R05053, EC 2.6.1.21). Catalysed by D-alanine transaminase: Putative D-alanine aminotransferase (RALTA_A2024).
- L-1-Pyrroline-3-hydroxy-5-carboxylate => L-erythro-4-Hydroxyglutamate. L-1-Pyrroline-3-hydroxy-5-carboxylate + NAD+ + 2 H2O <=> L-erythro-4-Hydroxyglutamate + NADH + H+ (R04444, EC 1.2.1.88). Catalysed by RHH-type transcriptional regulator, proline utilization regulon repressor / proline dehydrogenase / delta 1-pyrroline-5-carboxylate dehydrogenase: putA.
- L-1-Pyrroline-3-hydroxy-5-carboxylate => L-erythro-4-Hydroxyglutamate. L-1-Pyrroline-3-hydroxy-5-carboxylate + NADP+ + 2 H2O <=> L-erythro-4-Hydroxyglutamate + NADPH + H+ (R04445, EC 1.2.1.88). Catalysed by RHH-type transcriptional regulator, proline utilization regulon repressor / proline dehydrogenase / delta 1-pyrroline-5-carboxylate dehydrogenase: putA.
- 1-Pyrroline-2-carboxylate => L-Proline. L-Proline + NAD+ <=> 1-Pyrroline-2-carboxylate + NADH + H+ (R01246, EC 1.5.1.1). Catalysed by 1-piperideine-2-carboxylate/1-pyrroline-2-carboxylate reductase [NAD(P)H]: RALTA_A3129.
- 1-Pyrroline-2-carboxylate => L-Proline. L-Proline + NADP+ <=> 1-Pyrroline-2-carboxylate + NADPH + H+ (R01249, EC 1.5.1.1). Catalysed by 1-piperideine-2-carboxylate/1-pyrroline-2-carboxylate reductase [NAD(P)H]: RALTA_A3129.
- L-Ornithine <=> L-Proline. L-Ornithine <=> L-Proline + Ammonia (R00671, EC 4.3.1.12). Catalysed by ornithine cyclodeaminase: RALTA_A0646.
- Peptide => L-Proline. Peptide + H2O <=> L-Proline + Peptide (R00135, EC 3.4.11.5). Catalysed by proline iminopeptidase: RALTA_B0673, RALTA_B2241.

Compounds on the reference map, across all species
Peptide; S-Adenosyl-L-methionine; Pyruvate; L-Glutamate; Glyoxylate; L-Arginine; L-Ornithine; Urea; Putrescine; L-Proline; Agmatine; Sarcosine; p-Coumaroyl-CoA; Creatine; Spermidine; 4-Aminobutanoate; Feruloyl-CoA; 5-Aminopentanoate; N-Carbamoylputrescine; L-Aspartate 4-semialdehyde; Nitric oxide; 4-Aminobutyraldehyde; Guanidinoacetate; Spermine; D-Proline; Creatinine; Homocarnosine; 1,3-Diaminopropane; 4-Guanidinobutanoate; N-Carbamoylsarcosine; 5-Amino-2-oxopentanoic acid; S-Adenosylmethioninamine; Hydroxyproline; L-Glutamate 5-semialdehyde; N-Acetyl-L-glutamate 5-semialdehyde; Nopaline; Phosphocreatine; N-Methylhydantoin; 4-Guanidinobutanal; N-Acetylputrescine; 4-Acetamidobutanoate; 4-Guanidinobutanamide; Phosphoguanidinoacetate; L-Glutamyl 5-phosphate; N2-Succinyl-L-arginine; Norspermidine; N2-Succinyl-L-ornithine; 1-Pyrroline-2-carboxylate; 5-Guanidino-2-oxopentanoate; (S)-1-Pyrroline-5-carboxylate; Octopine; L-1-Pyrroline-3-hydroxy-5-carboxylate; trans-3-Hydroxy-L-proline; N-Succinyl-L-glutamate; N-Succinyl-L-glutamate 5-semialdehyde; N(omega)-Hydroxyarginine; N4-Acetylaminobutanal; L-4-Hydroxyglutamate semialdehyde; L-Arginine phosphate; (4R)-4-Hydroxy-2-oxoglutarate; L-erythro-4-Hydroxyglutamate; Feruloylputrescine; gamma-L-Glutamylputrescine; gamma-Glutamyl-gamma-aminobutyraldehyde; 4-(L-gamma-Glutamylamino)butanoate; Carboxyspermidine; Carboxynorspermidine; p-Coumaroylputrescine; cis-3-Hydroxy-L-proline; N1-(3-Aminopropyl)agmatine; N1-[(S)-3-amino-3-carboxypropyl]agmatine

Modules complete in this genome
- Proline biosynthesis, glutamate => proline (M00015)
- Proline degradation, proline => glutamate (M00970)

Related pathways
- Citrate cycle (TCA cycle); Arginine biosynthesis; Alanine, aspartate and glutamate metabolism; Glycine, serine and threonine metabolism; Cysteine and methionine metabolism; Lysine degradation; beta-Alanine metabolism; D-Amino acid metabolism; Glutathione metabolism; Glyoxylate and dicarboxylate metabolism; Butanoate metabolism; Pantothenate and CoA biosynthesis
